Organism: Marinobacter nauticus VT8. Proteins placed by automatic annotation (unreviewed entries).

Sub-pathway: dUMP from dCTP (dUTP route)
Step 2 of 2: dUTP diphosphatase (EC 3.6.1.23). Genes: dut (Maqu_3562, A1U6L2)
  dUTP + H2O = dUMP + diphosphate + H(+) [RHEA:10248]

Pathway: dUMP biosynthesis (pyrimidine metabolism) in Marinobacter nauticus VT8.
